Cysteine and methionine metabolism - Dickeya ananatis
KEGG pathway dad00270
Organism: Dickeya ananatis (Prokaryotes > Bacteria > Enterobacteria > Dickeya)
The steps and any description are KEGG's general ones. This genome's genes are matched to them by orthology.
Only part of this genome's gene assignments is listed here.
Class: Metabolism > Amino acid metabolism

## Methionine biosynthesis, aspartate => homoserine => methionine (module M00017, complete in this genome)
1) L-Aspartate => 4-Phospho-L-aspartate. ATP + L-Aspartate <=> ADP + 4-Phospho-L-aspartate (R00480, EC 2.7.2.4). Catalysed by aspartate kinase: lysC (V6C41_05590); bifunctional aspartokinase / homoserine dehydrogenase 1: thrA (V6C41_04995); bifunctional aspartokinase / homoserine dehydrogenase 2: V6C41_06860.
2) 4-Phospho-L-aspartate => L-Aspartate 4-semialdehyde. L-Aspartate 4-semialdehyde + Orthophosphate + NADP+ <=> 4-Phospho-L-aspartate + NADPH + H+ (R02291, EC 1.2.1.11). Catalysed by aspartate-semialdehyde dehydrogenase: asd (V6C41_06370).
3) L-Aspartate 4-semialdehyde <=> L-Homoserine. L-Homoserine + NAD+ <=> L-Aspartate 4-semialdehyde + NADH + H+ (R01773, EC 1.1.1.3). Catalysed by bifunctional aspartokinase / homoserine dehydrogenase 1: thrA; bifunctional aspartokinase / homoserine dehydrogenase 2: V6C41_06860. Alternatively: L-Homoserine + NADP+ <=> L-Aspartate 4-semialdehyde + NADPH + H+ (R01775, EC 1.1.1.3). Catalysed by bifunctional aspartokinase / homoserine dehydrogenase 1: thrA; bifunctional aspartokinase / homoserine dehydrogenase 2: V6C41_06860.
4) L-Homoserine <=> O-Succinyl-L-homoserine. Succinyl-CoA + L-Homoserine <=> CoA + O-Succinyl-L-homoserine (R01777, EC 2.3.1.46). Catalysed by homoserine O-acetyltransferase/O-succinyltransferase: V6C41_10285; homoserine O-succinyltransferase/O-acetyltransferase: metA (V6C41_05630).
5) O-Succinyl-L-homoserine => L-Cystathionine. O-Succinyl-L-homoserine + L-Cysteine <=> L-Cystathionine + Succinate (R03260, EC 2.5.1.48). Catalysed by cystathionine gamma-synthase: metB (V6C41_06865).
6) From the product of step 3: L-Homoserine => O-Phospho-L-homoserine. ATP + L-Homoserine <=> ADP + O-Phospho-L-homoserine (R01771, EC 2.7.1.39). Catalysed by homoserine kinase: thrB (V6C41_04990).
7) O-Phospho-L-homoserine => L-Cystathionine. Reaction R13363.
8) L-Cystathionine => L-Homocysteine. L-Cystathionine + H2O <=> L-Homocysteine + Ammonia + Pyruvate (R01286, EC 4.4.1.13). Catalysed by cysteine-S-conjugate beta-lyase: metC (V6C41_10085); cysteine-S-conjugate beta-lyase: V6C41_01670.
9) L-Homocysteine => L-Methionine. 5-Methyltetrahydropteroyltri-L-glutamate + L-Homocysteine <=> Tetrahydropteroyltri-L-glutamate + L-Methionine (R04405, EC 2.1.1.14). Catalysed by 5-methyltetrahydropteroyltriglutamate--homocysteine methyltransferase: metE (V6C41_08075), V6C41_19735.

## Cysteine biosynthesis, serine => cysteine (module M00021, complete in this genome)
1) L-Serine <=> O-Acetyl-L-serine. L-Serine + Acetyl-CoA <=> O-Acetyl-L-serine + CoA (R00586, EC 2.3.1.30). Catalysed by serine O-acetyltransferase: cysE (V6C41_08095).
2) O-Acetyl-L-serine + Hydrogen sulfide => L-Cysteine. O-Acetyl-L-serine + Hydrogen sulfide <=> L-Cysteine + Acetate (R00897, EC 2.5.1.47). Catalysed by cysteine synthase: cysK (V6C41_12185).

## Methionine salvage pathway (module M00034, partly present)
1) L-Methionine => S-Adenosyl-L-methionine. Orthophosphate + Diphosphate + S-Adenosyl-L-methionine <=> ATP + L-Methionine + H2O (R00177, EC 2.5.1.6). Catalysed by S-adenosylmethionine synthetase: metK (V6C41_05120).
2) S-Adenosyl-L-methionine => S-Adenosylmethioninamine. S-Adenosyl-L-methionine + H+ <=> S-Adenosylmethioninamine + CO2 (R00178, EC 4.1.1.50). Catalysed by S-adenosylmethionine decarboxylase: speD (V6C41_02430).
3) S-Adenosylmethioninamine => 5'-Methylthioadenosine. S-Adenosylmethioninamine + Putrescine <=> 5'-Methylthioadenosine + Spermidine (R01920, EC 2.5.1.16). Catalysed by spermidine synthase: speE (V6C41_02425).
4) 5'-Methylthioadenosine => 5-Methylthio-D-ribose. 5'-Methylthioadenosine + H2O <=> Adenine + 5-Methylthio-D-ribose (R01401, EC 3.2.2.9). Catalysed by adenosylhomocysteine nucleosidase: mtnN (V6C41_02300).
5) 5-Methylthio-D-ribose => S-Methyl-5-thio-D-ribose 1-phosphate. ATP + 5-Methylthio-D-ribose <=> ADP + S-Methyl-5-thio-D-ribose 1-phosphate (R04143, EC 2.7.1.100). Catalysed by 5-methylthioribose kinase: mtnK (V6C41_03020).
  Alternative to steps 4-5: 5'-Methylthioadenosine => S-Methyl-5-thio-D-ribose 1-phosphate. 5'-Methylthioadenosine + Orthophosphate <=> Adenine + S-Methyl-5-thio-D-ribose 1-phosphate (R01402, EC 2.4.2.28). Catalysed by purine-nucleoside/S-methyl-5'-thioadenosine phosphorylase / adenosine deaminase: yfiH (V6C41_02510).
6) S-Methyl-5-thio-D-ribose 1-phosphate => S-Methyl-5-thio-D-ribulose 1-phosphate. Reaction R04420.
7) S-Methyl-5-thio-D-ribulose 1-phosphate => 2,3-Diketo-5-methylthiopentyl-1-phosphate. S-Methyl-5-thio-D-ribulose 1-phosphate <=> 2,3-Diketo-5-methylthiopentyl-1-phosphate + H2O (R07392, EC 4.2.1.109). Catalysed by methylthioribulose-1-phosphate dehydratase: V6C41_03040.
8) 2,3-Diketo-5-methylthiopentyl-1-phosphate => 2-Hydroxy-3-keto-5-methylthiopentenyl-1-phosphate. Reaction R07393.
9) 2-Hydroxy-3-keto-5-methylthiopentenyl-1-phosphate => 1,2-Dihydroxy-5-(methylthio)pent-1-en-3-one. Reaction R07394.
  Alternative to steps 8-9: 2,3-Diketo-5-methylthiopentyl-1-phosphate => 1,2-Dihydroxy-5-(methylthio)pent-1-en-3-one. 2,3-Diketo-5-methylthiopentyl-1-phosphate + H2O <=> 1,2-Dihydroxy-5-(methylthio)pent-1-en-3-one + Orthophosphate (R07395, EC 3.1.3.77). Catalysed by enolase-phosphatase E1: mtnC (V6C41_03035).
10) 1,2-Dihydroxy-5-(methylthio)pent-1-en-3-one => 4-Methylthio-2-oxobutanoic acid. 1,2-Dihydroxy-5-(methylthio)pent-1-en-3-one + Oxygen <=> 4-Methylthio-2-oxobutanoic acid + Formate (R07364, EC 1.13.11.54). Catalysed by 1,2-dihydroxy-3-keto-5-methylthiopentene dioxygenase: V6C41_03030.
11) 4-Methylthio-2-oxobutanoic acid => L-Methionine. 4-Methylthio-2-oxobutanoic acid + L-Glutamate <=> L-Methionine + 2-Oxoglutarate (R07396, EC 2.6.1.57). Catalysed by aromatic-amino-acid transaminase: V6C41_04225.

## Cysteine biosynthesis, methionine => cysteine (module M00609, partly present)
1) L-Methionine => S-Adenosyl-L-methionine. Reaction R00177 (metK), as in step 1 of module M00034.
2) S-Adenosyl-L-methionine => S-Adenosyl-L-homocysteine. Reaction R10404.
3) S-Adenosyl-L-homocysteine => S-Ribosyl-L-homocysteine. S-Adenosyl-L-homocysteine + H2O <=> S-Ribosyl-L-homocysteine + Adenine (R00194, EC 3.2.2.9). Catalysed by adenosylhomocysteine nucleosidase: mtnN.
4) S-Ribosyl-L-homocysteine => L-Homocysteine. S-Ribosyl-L-homocysteine <=> (S)-4,5-Dihydroxypentane-2,3-dione + L-Homocysteine (R01291, EC 4.4.1.21). Catalysed by S-ribosylhomocysteine lyase: luxS (V6C41_02580).
5) L-Homocysteine => L-Cystathionine. Reaction R10305.
6) L-Cystathionine <=> L-Cysteine. Reaction R01001.

## Further reactions
  L-Serine + L-Homocysteine => L-Cystathionine. L-Serine + L-Homocysteine <=> L-Cystathionine + H2O (R01290, EC 4.2.1.22). Catalysed by cystathionine beta-synthase: V6C41_19585.
  Methanethiol => L-Methionine. O-Acetyl-L-homoserine + Methanethiol <=> L-Methionine + Acetate (R00651, EC 2.5.1.49). Catalysed by O-acetylhomoserine (thiol)-lyase: V6C41_02230.
  S-Adenosyl-L-methionine => N-Acyl-L-homoserine lactone + 5'-Methylthioadenosine. Acyl-[acyl-carrier protein] + S-Adenosyl-L-methionine <=> Acyl-carrier protein + 5'-Methylthioadenosine + N-Acyl-L-homoserine lactone (R08940, EC 2.3.1.184). Catalysed by acyl homoserine lactone synthase: V6C41_08375.
  1,2-Dihydroxy-5-(methylthio)pent-1-en-3-one => 3-(Methylthio)propanoate. 1,2-Dihydroxy-5-(methylthio)pent-1-en-3-one + Oxygen <=> 3-(Methylthio)propanoate + Formate + CO (R07363, EC 1.13.11.53). Catalysed by 1,2-dihydroxy-3-keto-5-methylthiopentene dioxygenase: V6C41_03030.
  L-Homoserine => O-Acetyl-L-homoserine. Acetyl-CoA + L-Homoserine <=> CoA + O-Acetyl-L-homoserine (R01776, EC 2.3.1.31). Catalysed by homoserine O-acetyltransferase/O-succinyltransferase: V6C41_10285; homoserine O-succinyltransferase/O-acetyltransferase: metA.
  O-Acetyl-L-homoserine => L-Homocysteine. O-Acetyl-L-homoserine + Hydrogen sulfide <=> L-Homocysteine + Acetate (R01287, EC 2.5.1.49). Catalysed by O-acetylhomoserine (thiol)-lyase: V6C41_02230.
  O-Acetyl-L-homoserine => L-Homocysteine. O-Acetyl-L-homoserine + Thiosulfate + Thioredoxin + H+ <=> L-Homocysteine + Sulfite + Thioredoxin disulfide + Acetate (R02026). Catalysed by cystathionine gamma-synthase: metB; O-acetylhomoserine (thiol)-lyase: V6C41_02230.
  O-Acetyl-L-homoserine => L-Cystathionine. O-Acetyl-L-homoserine + L-Cysteine <=> L-Cystathionine + Acetate (R03217, EC 2.5.1.48). Catalysed by cystathionine gamma-synthase: metB.
  O-Succinyl-L-homoserine => 2-Oxobutanoate. O-Succinyl-L-homoserine + H2O <=> 2-Oxobutanoate + Succinate + Ammonia (R00999, EC 2.5.1.48). Catalysed by cystathionine gamma-synthase: metB.
  2-Oxobutanoate <=> (S)-2-Aminobutanoate. (S)-2-Aminobutanoate + 2-Oxoglutarate <=> 2-Oxobutanoate + L-Glutamate (R10991, EC 2.6.1.42). Catalysed by branched-chain amino acid aminotransferase: ilvE (V6C41_06745), V6C41_15175, V6C41_19610.
  (S)-2-Aminobutanoate => gamma-L-Glutamyl-L-2-aminobutyrate. ATP + L-Glutamate + (S)-2-Aminobutanoate <=> ADP + Orthophosphate + gamma-L-Glutamyl-L-2-aminobutyrate (R10993, EC 6.3.2.2). Catalysed by glutamate---cysteine ligase: gshA (V6C41_02585).
  O-Succinyl-L-homoserine => L-Homocysteine. O-Succinyl-L-homoserine + Hydrogen sulfide <=> L-Homocysteine + Succinate (R01288, EC 2.5.1.48). Catalysed by cystathionine gamma-synthase: metB.
  L-Cysteine <=> Pyruvate. L-Cysteine + H2O <=> Hydrogen sulfide + Pyruvate + Ammonia (R00782, EC 4.4.1.13, 4.4.1.28). Catalysed by cysteine-S-conjugate beta-lyase: metC; cysteine-S-conjugate beta-lyase: V6C41_01670; L-cysteine desulfidase: V6C41_13435.
  3-Sulfino-L-alanine => 3-Sulfinylpyruvate. 3-Sulfino-L-alanine + 2-Oxoglutarate <=> 3-Sulfinylpyruvate + L-Glutamate (R02619, EC 2.6.1.1). Catalysed by aspartate aminotransferase: V6C41_20815.
  Mercaptopyruvate => Pyruvate. Mercaptopyruvate + Thioredoxin <=> Hydrogen sulfide + Pyruvate + Thioredoxin disulfide (R03105, EC 2.8.1.2). Catalysed by thiosulfate/3-mercaptopyruvate sulfurtransferase: sseA (V6C41_01940).
  L-Cysteine <=> Mercaptopyruvate. L-Cysteine + 2-Oxoglutarate <=> Mercaptopyruvate + Glutamate (R00896, EC 2.6.1.1). Catalysed by aspartate aminotransferase: V6C41_20815.
  L-Cysteate <=> 3-Sulfopyruvate. L-Cysteate + 2-Oxoglutarate <=> 3-Sulfopyruvate + L-Glutamate (R02433, EC 2.6.1.1). Catalysed by aspartate aminotransferase: V6C41_20815.
  L-Cysteate => HSO3- + Pyruvate. L-Cysteate + H2O <=> Pyruvate + HSO3- + Ammonia (R07634, EC 4.4.1.25). Catalysed by L-cysteate sulfo-lyase: V6C41_15855.
  L-Cystine => Thiocysteine. L-Cystine + H2O <=> Pyruvate + Ammonia + Thiocysteine (R02408, EC 4.4.1.13). Catalysed by cysteine-S-conjugate beta-lyase: metC; cysteine-S-conjugate beta-lyase: V6C41_01670.
  L-Serine => Dehydroalanine. L-Serine <=> Dehydroalanine + H2O (R00590, EC 4.3.1.17). Catalysed by L-serine dehydratase: V6C41_01450, V6C41_19090.
  O-Phospho-L-serine <=> 3-Phosphonooxypyruvate. O-Phospho-L-serine + 2-Oxoglutarate <=> 3-Phosphonooxypyruvate + L-Glutamate (R04173, EC 2.6.1.52). Catalysed by phosphoserine aminotransferase: V6C41_08790, serC (V6C41_17520).
  3-Phosphonooxypyruvate <=> 3-Phospho-D-glycerate. 3-Phospho-D-glycerate + NAD+ <=> 3-Phosphonooxypyruvate + NADH + H+ (R01513, EC 1.1.1.95). Catalysed by D-3-phosphoglycerate dehydrogenase / 2-oxoglutarate reductase: serA (V6C41_05060), V6C41_07695, V6C41_12740.
  O-Phospho-L-serine => L-Cysteine. O-Phospho-L-serine + Hydrogen sulfide <=> L-Cysteine + Orthophosphate (R07274, EC 2.5.1.47). Catalysed by cysteine synthase: cysK.
  1-Aminocyclopropane-1-carboxylate => 2-Oxobutanoate. 1-Aminocyclopropane-1-carboxylate + H2O <=> 2-Oxobutanoate + Ammonia (R00997, EC 3.5.99.7). Catalysed by 1-aminocyclopropane-1-carboxylate deaminase: V6C41_10545.
  O-Acetyl-L-serine => S-Sulfo-L-cysteine. O-Acetyl-L-serine + Thiosulfate <=> S-Sulfo-L-cysteine + Acetate (R03132, EC 2.5.1.144). Catalysed by S-sulfo-L-cysteine synthase (O-acetyl-L-serine-dependent): cysM (V6C41_12145).
  L-Methionine S-oxide => L-Methionine. L-Methionine + Thioredoxin disulfide + H2O <=> L-Methionine S-oxide + Thioredoxin (R02025, EC 1.8.4.14). Catalysed by L-methionine (R)-S-oxide reductase: V6C41_19915.
  (2R)-3-Sulfolactate <=> 3-Sulfopyruvate. (2R)-3-Sulfolactate + NAD+ <=> 3-Sulfopyruvate + NADH + H+ (R07136, EC 1.1.1.37). Catalysed by malate dehydrogenase: mdh (V6C41_11200).
  D-Cysteate + H2O <=> Pyruvate + HSO3- + Ammonia (R13759). Catalysed by L-cysteate sulfo-lyase: V6C41_15855.

## Modules complete in this genome
  Cysteine biosynthesis, serine => cysteine (M00021)
  Methionine biosynthesis, aspartate => homoserine => methionine (M00017)
